Naphthalene degradation - Proteus appendicitidis
KEGG pathway papp00626
Organism: Proteus appendicitidis (Prokaryotes > Bacteria > Enterobacteria > Proteus)
Genes are placed on KEGG's reference pathway by orthology. The organism may not use every step.
Only part of this genome's gene assignments is listed here.
Class: Metabolism > Xenobiotics biodegradation and metabolism

Reactions
1-Hydroxymethylnaphthalene => 1-Naphthaldehyde. 1-Hydroxymethylnaphthalene + NAD+ <=> 1-Naphthaldehyde + NADH + H+ (R06917, EC 1.1.1.1). Catalysed by acetaldehyde dehydrogenase / alcohol dehydrogenase: adhE (QQS39_10650).
(2-Naphthyl)methanol => 2-Naphthaldehyde. (2-Naphthyl)methanol + NAD+ <=> 2-Naphthaldehyde + NADH + H+ (R06927, EC 1.1.1.1). Catalysed by acetaldehyde dehydrogenase / alcohol dehydrogenase: adhE.
